Hedgehog signaling pathway - Falco peregrinus (peregrine falcon)
KEGG pathway fpg04340
Organism: Falco peregrinus (peregrine falcon) (Eukaryotes > Animals > Birds > Falconiformes)
Genes are placed on KEGG's reference pathway by orthology. The organism may not use every step.
Class: Environmental Information Processing > Signal transduction

The Hedgehog (Hh) signaling pathway has numerous roles in the control of cell proliferation, tissue patterning, stem cell maintenance and development. The primary cilium is an important center for transduction of the Hedgehog signal in vertebrates. In Hh's absence, the Ptch receptor localizes to the cilium, where it inhibits Smo activation. Gli proteins are phosphorylated by PKA, CKI and GSK3B and partially degraded into truncated Gli repressor form (GliR) that suppresses Hh target gene transcription in the nucleus. In Hh's presence, Ptch disappears from the cilium, and activated Smo contributes to the translocation of the protein complex Gli, Sufu, Kif7 to ciliary tip, where Gli dissociates from the negative regulator Sufu. The production of Gli activator form (GliA) occurs and the increased nuclear accumulation of GliA results in activation transcription of Hh target genes.

Interactions and regulation (reference wiring, genes placed by orthology):
- PTCH1/PTCH2 inhibits SMO.
- GPR161/101924775 [GPR161] activates 3',5'-Cyclic AMP.
- 3',5'-Cyclic AMP activates PRKACB.
- PRKACB binds CSNK1A1 group (CSNK1A1, CSNK1G3, CSNK1G2, CSNK1G1, CSNK1D, CSNK1E, 101914298 [CSNK1D]).
- PRKACB activates GLI1/GLI2/GLI3 by phosphorylation.
- GLI1/GLI2/GLI3 binds SUFU and KIF7.
- IHH/SHH binds DISP1.
- HHATL inhibits HHAT.
- IQCE binds the complex of EFCAB7 + EVC/EVC2.
- The complex of ARRB1 + KIF3A activates GLI1/GLI2/GLI3.
- KIF3A binds ARRB1.
- ARRB1 binds GPR161/101924775 [GPR161].
- HHIP inhibits IHH/SHH.
- IHH/SHH activates PTCH1/PTCH2 and LRP2/BOC/CDON.
- PTCH1/PTCH2 binds LRP2/BOC/CDON.
- MGRN1 inhibits SMO.
- MOSMO inhibits SMO.
- EVC/EVC2 binds SMO.
- SMO inhibits PRKACB.
- SMO binds ARRB1.
- GRK2/GRK3 binds CSNK1A1 group.
- GRK2/GRK3 activates SMO.
- CSNK1A1 group activates SMO by phosphorylation.
- GLI1/GLI2/GLI3 represses expression of GLI1/GLI2/GLI3, PTCH1/PTCH2, HHIP, CCND1/CCND2 and BCL2.
- CUL1 binds FBXW11/BTRC.
- The complex of CUL1 + FBXW11/BTRC ubiquitinates GLI1/GLI2/GLI3.
- SMURF1/SMURF2 ubiquitinates PTCH1/PTCH2.
- The complex of CUL3 + SPOP/SPOPL ubiquitinates SUFU.
- CUL3 binds SPOP/SPOPL.
- The complex of SPOP/SPOPL + CUL3 ubiquitinates GLI1/GLI2/GLI3.
- GLI1/GLI2/GLI3 induces expression of GLI1/GLI2/GLI3, PTCH1/PTCH2, HHIP, CCND1/CCND2 and BCL2.

Genes:
- PTCH1 (101915344): patched 1 [K06225]
- PTCH2 (101914457): patched 2 [K11101]
- SMO (101921904): smoothened, frizzled class receptor [K06226]
- 101924775: G-protein coupled receptor 161-like [K08439]
- GPR161 (101924939): G-protein coupled receptor 161 [K08439]
- PRKACB (101921803): protein kinase cAMP-activated catalytic subunit beta [K04345; EC 2.7.11.11]
- CSNK1A1 (101924206): casein kinase 1 alpha 1 [K08957; EC 2.7.11.1]
- CSNK1G3 (101914830): casein kinase 1 gamma 3 [K08958; EC 2.7.11.1]
- CSNK1G2 (101917869): casein kinase 1 gamma 2 [K08958; EC 2.7.11.1]
- CSNK1G1 (101923866): casein kinase 1 gamma 1 [K08958; EC 2.7.11.1]
- 101914298: casein kinase I isoform delta-A-like [K08959; EC 2.7.11.1]
- CSNK1D (101924309): casein kinase 1 delta [K08959; EC 2.7.11.1]
- CSNK1E (101919127): casein kinase I isoform epsilon [K08960; EC 2.7.11.1]
- GLI1 (101914395): GLI family zinc finger 1 [K16797]
- GLI2 (101920502): GLI family zinc finger 2 [K16798]
- GLI3 (101914564): GLI family zinc finger 3 [K06230]
- SUFU (101924458): SUFU negative regulator of hedgehog signaling [K06229]
- KIF7 (101915784): kinesin family member 7 [K18806]
- HHIP (101920205): hedgehog interacting protein [K06231]
- CCND1 (101914937): cyclin D1 [K04503]
- CCND2 (101920354): cyclin D2 [K10151]
- BCL2 (101921728): BCL2, apoptosis regulator [K02161]
- CUL1 (101911159): cullin 1 [K03347]
- FBXW11 (101914153): F-box and WD repeat domain containing 11 [K03362]
- BTRC (101920782): beta-transducin repeat containing E3 ubiquitin protein ligase [K03362]
- HHAT (101919085): hedgehog acyltransferase [K24678; EC 2.3.1.-]
- HHATL (101923555): hedgehog acyltransferase-like [K24679]
- SHH (101912554): sonic hedgehog [K11988]
- IHH (101921899): indian hedgehog [K11989]
- DISP1 (101916319): dispatched RND transporter family member 1 [K24680]
- SCUBE2 (101923337): signal peptide, CUB domain and EGF like domain containing 2 [K24706]
- BOC (101924263): BOC cell adhesion associated, oncogene regulated [K20020]
- CDON (101924476): cell adhesion associated, oncogene regulated [K20033]
- LRP2 (101913718): LDL receptor related protein 2 [K06233]
- MOSMO (101911546): chromosome unknown open reading frame, human C16orf52 [K23663]
- MGRN1 (101922747): mahogunin ring finger 1 [K10604; EC 2.3.2.27]
- SMURF1 (101918488): SMAD specific E3 ubiquitin protein ligase 1 [K04678; EC 2.3.2.26]
- SMURF2 (101924223): SMAD specific E3 ubiquitin protein ligase 2 [K04678; EC 2.3.2.26]
- GRK2 (101911656): G protein-coupled receptor kinase 2 [K00910; EC 2.7.11.15]
- GRK3 (101916842): G protein-coupled receptor kinase 3 [K00910; EC 2.7.11.15]
- EVC (101910491): EvC ciliary complex subunit 1 [K19605]
- EVC2 (101910663): EvC ciliary complex subunit 2 [K19608]
- EFCAB7 (101923309): EF-hand calcium binding domain 7 [K23852]
- IQCE (101917082): IQ motif containing E [K24677]
- ARRB1 (101919573): arrestin beta 1 [K04439]
- KIF3A (101921077): kinesin family member 3A [K10394]
- CUL3 (101921145): cullin 3 [K03869]
- SPOP (101911274): speckle type BTB/POZ protein [K10523]
- SPOPL (101917004): speckle type BTB/POZ protein like [K10523]

Compounds on the reference map, across all species:
3',5'-Cyclic AMP

Related pathways:
- Ubiquitin mediated proteolysis
